Organism: Subdoligranulum variabile DSM 15176, genome GCF_025152575.1 (Clostridia); 10 of 11 orthologous groups of one pathway present.

- IlvA, Threonine deaminase (COG1171; EC 4.3.1.19): NQ490_RS10375 (WP_007045715.1, 401 aa)
- IlvB, Acetolactate synthase large subunit (COG0028; EC 2.2.1.6): NQ490_RS10385 (WP_040917392.1, 554 aa)
- IlvH, Acetolactate synthase small subunit (COG0440; EC 2.2.1.6): NQ490_RS10390 (WP_040917394.1, 192 aa)
- IlvC, Ketol-acid reductoisomerase (COG0059; EC 1.1.1.86): NQ490_RS10395 (WP_007045720.1, 339 aa)
- IlvD, Dihydroxyacid dehydratase (COG0129; EC 4.2.1.9): NQ490_RS09035 (WP_040918451.1, 580 aa), NQ490_RS10400 (WP_040917396.1, 552 aa)
- LeuA, Isopropylmalate synthase (COG0119; EC 2.3.3.13): NQ490_RS01425 (WP_040917711.1, 555 aa), NQ490_RS03785 (WP_007047520.1, 519 aa)
- LeuC, 3-isopropylmalate dehydratase large subunit (COG0065; EC 4.2.1.33): NQ490_RS01420 (WP_007047025.1, 419 aa)
- LeuD, 3-isopropylmalate dehydratase small subunit (COG0066; EC 4.2.1.33): NQ490_RS01415 (WP_007047024.1, 159 aa)
- IlvE, Branched-chain amino acid aminotransferase (COG0115; EC 2.6.1.42): NQ490_RS04410 (WP_007047652.1, 358 aa)
- AspB, Alanine aminotransferase (COG0436; EC 2.6.1.2): NQ490_RS03510 (WP_007047459.1, 395 aa), NQ490_RS04225 (WP_007047611.1, 390 aa), NQ490_RS07390 (WP_007048403.1, 398 aa), NQ490_RS13235 (WP_007046687.1, 393 aa)
Not found in this genome: TyrB (COG1448)

Pathway or system: Isoleucine, leucine, valine biosynthesis.
